Lipoprotein biosynthesis (N-acyl transfer) in Allostella humosa

Class: Protein modification. Proteins placed by automatic annotation (unreviewed entries).

Member: apolipoprotein N-acyltransferase (EC 2.3.1.269). Genes: lnt (EDC65_2866, A0A3N1LKQ3)
  N-terminal S-1,2-diacyl-sn-glyceryl-L-cysteinyl-[lipoprotein] + a glycerophospholipid = N-acyl-S-1,2-diacyl-sn-glyceryl-L-cysteinyl-[lipoprotein] + a 2-acyl-sn-glycero-3-phospholipid + H(+) [RHEA:48228]
